Biotin biosynthesis in Parendozoicomonas haliclonae

Class: Cofactor biosynthesis. Proteins placed by automatic annotation (unreviewed entries).

Sub-pathway: 7,8-diaminononanoate from 8-amino-7-oxononanoate (SAM route)
Step 1 of 1: adenosylmethionine--8-amino-7-oxononanoate transaminase (EC 2.6.1.62). Genes: bioA (EHSB41UT_00475, A0A1X7AEL5)
  (8S)-8-amino-7-oxononanoate + S-adenosyl-L-methionine = S-adenosyl-4-methylsulfanyl-2-oxobutanoate + (7R,8S)-7,8-diammoniononanoate [RHEA:16861]

Sub-pathway: biotin from 7,8-diaminononanoate
Step 1 of 2: dethiobiotin synthase (EC 6.3.3.3). Genes: bioD1 (EHSB41UT_01879, A0A1X7AIN7)
  (7R,8S)-7,8-diammoniononanoate + CO2 + ATP = (4R,5S)-dethiobiotin + ADP + phosphate + 3 H(+) [RHEA:15805]
Step 2 of 2: biotin synthase (EC 2.8.1.6). Genes: bioB (EHSB41UT_01887, A0A1X7AJ00)
  (4R,5S)-dethiobiotin + (sulfur carrier)-SH + 2 reduced [2Fe-2S]-[ferredoxin] + 2 S-adenosyl-L-methionine = (sulfur carrier)-H + biotin + 2 5'-deoxyadenosine + 2 L-methionine + 2 oxidized [2Fe-2S]-[ferredoxin] [RHEA:22060]

Not placed at a step:
Member: malonyl-[acyl-carrier protein] O-methyltransferase (EC 2.1.1.197). Genes: bioC_1 (EHSB41UT_01884, A0A1X7AJB9)
  malonyl-[ACP] + S-adenosyl-L-methionine = malonyl-[ACP] methyl ester + S-adenosyl-L-homocysteine [RHEA:17105]
Member: 8-amino-7-oxononanoate synthase (EC 2.3.1.47). Genes: bioF (EHSB41UT_01886, A0A1X7AJ51)
  6-carboxyhexanoyl-[ACP] + L-alanine + H(+) = (8S)-8-amino-7-oxononanoate + holo-[ACP] + CO2 [RHEA:42288]
